One subsystem of ecModel_batch_curated (Yeast-Species-GEMs, ec_Komagataella_pastoris_GEM), a genome-scale metabolic model of Komagataella pastoris: 867 reactions and 38 genes (part 6 of 7).

reaction | equation | compartment | EC | gene rule | PMID
MLCL (1-16:1, 2-18:1, 4-18:1):PC (1-18:0, 2-16:1) acyltransferase, mitochondrial membrane (reversible) | cardiolipin (1-16:1, 2-18:1, 3-16:1, 4-18:1) + 1-acylglycerophosphocholine (18:0) → monolysocardiolipin (1-16:1, 2-18:1, 4-18:1) + phosphatidylcholine (1-18:0, 2-16:1) | mitochondrial membrane | 2.3.1.23 | TAZ1 | -
MLCL (1-16:1, 2-18:1, 4-18:1):PC (1-18:1, 2-16:1) acyltransferase, mitochondrial membrane | monolysocardiolipin (1-16:1, 2-18:1, 4-18:1) + phosphatidylcholine (1-18:1, 2-16:1) → cardiolipin (1-16:1, 2-18:1, 3-16:1, 4-18:1) + 1-acylglycerophosphocholine (18:1) | mitochondrial membrane | 2.3.1.23 | TAZ1 | -
MLCL (1-16:1, 2-18:1, 4-18:1):PC (1-18:1, 2-16:1) acyltransferase, mitochondrial membrane (reversible) | cardiolipin (1-16:1, 2-18:1, 3-16:1, 4-18:1) + 1-acylglycerophosphocholine (18:1) → monolysocardiolipin (1-16:1, 2-18:1, 4-18:1) + phosphatidylcholine (1-18:1, 2-16:1) | mitochondrial membrane | 2.3.1.23 | TAZ1 | -
MLCL (1-16:1, 2-18:1, 4-18:1):PC (1-16:0, 2-18:1) acyltransferase, mitochondrial membrane | monolysocardiolipin (1-16:1, 2-18:1, 4-18:1) + phosphatidylcholine (1-16:0, 2-18:1) → 1-acylglycerophosphocholine (16:0) + cardiolipin (1-16:1, 2-18:1, 3-18:1, 4-18:1) | mitochondrial membrane | 2.3.1.23 | TAZ1 | -
MLCL (2-18:1, 3-16:0, 4-18:1):PC (1-16:0, 2-18:1) acyltransferase, mitochondrial membrane (reversible) | 1-acylglycerophosphocholine (16:0) + cardiolipin (1-18:1, 2-18:1, 3-16:0, 4-18:1) → monolysocardiolipin (2-18:1, 3-16:0, 4-18:1) + phosphatidylcholine (1-16:0, 2-18:1) | mitochondrial membrane | 2.3.1.23 | TAZ1 | -
MLCL (2-18:1, 3-16:0, 4-18:1):PC (1-16:1, 2-16:1) acyltransferase, mitochondrial membrane | monolysocardiolipin (2-18:1, 3-16:0, 4-18:1) + phosphatidylcholine (1-16:1, 2-16:1) → cardiolipin (1-16:1, 2-18:1, 3-16:0, 4-18:1) + 1-acylglycerophosphocholine (16:1) | mitochondrial membrane | 2.3.1.23 | TAZ1 | -
MLCL (2-18:1, 3-16:0, 4-18:1):PC (1-16:1, 2-16:1) acyltransferase, mitochondrial membrane (reversible) | cardiolipin (1-16:1, 2-18:1, 3-16:0, 4-18:1) + 1-acylglycerophosphocholine (16:1) → monolysocardiolipin (2-18:1, 3-16:0, 4-18:1) + phosphatidylcholine (1-16:1, 2-16:1) | mitochondrial membrane | 2.3.1.23 | TAZ1 | -
MLCL (2-18:1, 3-16:0, 4-18:1):PC (1-18:0, 2-16:1) acyltransferase, mitochondrial membrane | monolysocardiolipin (2-18:1, 3-16:0, 4-18:1) + phosphatidylcholine (1-18:0, 2-16:1) → cardiolipin (1-16:1, 2-18:1, 3-16:0, 4-18:1) + 1-acylglycerophosphocholine (18:0) | mitochondrial membrane | 2.3.1.23 | TAZ1 | -
MLCL (2-18:1, 3-16:0, 4-18:1):PC (1-18:0, 2-16:1) acyltransferase, mitochondrial membrane (reversible) | cardiolipin (1-16:1, 2-18:1, 3-16:0, 4-18:1) + 1-acylglycerophosphocholine (18:0) → monolysocardiolipin (2-18:1, 3-16:0, 4-18:1) + phosphatidylcholine (1-18:0, 2-16:1) | mitochondrial membrane | 2.3.1.23 | TAZ1 | -
MLCL (2-18:1, 3-16:0, 4-18:1):PC (1-18:1, 2-16:1) acyltransferase, mitochondrial membrane | monolysocardiolipin (2-18:1, 3-16:0, 4-18:1) + phosphatidylcholine (1-18:1, 2-16:1) → cardiolipin (1-16:1, 2-18:1, 3-16:0, 4-18:1) + 1-acylglycerophosphocholine (18:1) | mitochondrial membrane | 2.3.1.23 | TAZ1 | -
MLCL (2-18:1, 3-16:0, 4-18:1):PC (1-18:1, 2-16:1) acyltransferase, mitochondrial membrane (reversible) | cardiolipin (1-16:1, 2-18:1, 3-16:0, 4-18:1) + 1-acylglycerophosphocholine (18:1) → monolysocardiolipin (2-18:1, 3-16:0, 4-18:1) + phosphatidylcholine (1-18:1, 2-16:1) | mitochondrial membrane | 2.3.1.23 | TAZ1 | -
MLCL (2-18:1, 3-16:0, 4-18:1):PC (1-16:1, 2-18:1) acyltransferase, mitochondrial membrane | monolysocardiolipin (2-18:1, 3-16:0, 4-18:1) + phosphatidylcholine (1-16:1, 2-18:1) → 1-acylglycerophosphocholine (16:1) + cardiolipin (1-18:1, 2-18:1, 3-16:0, 4-18:1) | mitochondrial membrane | 2.3.1.23 | TAZ1 | -
MLCL (2-18:1, 3-16:0, 4-18:1):PC (1-16:1, 2-18:1) acyltransferase, mitochondrial membrane (reversible) | 1-acylglycerophosphocholine (16:1) + cardiolipin (1-18:1, 2-18:1, 3-16:0, 4-18:1) → monolysocardiolipin (2-18:1, 3-16:0, 4-18:1) + phosphatidylcholine (1-16:1, 2-18:1) | mitochondrial membrane | 2.3.1.23 | TAZ1 | -
MLCL (2-18:1, 3-16:0, 4-18:1):PC (1-18:0, 2-18:1) acyltransferase, mitochondrial membrane | monolysocardiolipin (2-18:1, 3-16:0, 4-18:1) + phosphatidylcholine (1-18:0, 2-18:1) → 1-acylglycerophosphocholine (18:0) + cardiolipin (1-18:1, 2-18:1, 3-16:0, 4-18:1) | mitochondrial membrane | 2.3.1.23 | TAZ1 | -
MLCL (2-18:1, 3-18:0, 4-16:1):PC (1-18:0, 2-18:1) acyltransferase, mitochondrial membrane (reversible) | 1-acylglycerophosphocholine (18:0) + cardiolipin (1-18:1, 2-18:1, 3-18:0, 4-16:1) → monolysocardiolipin (2-18:1, 3-18:0, 4-16:1) + phosphatidylcholine (1-18:0, 2-18:1) | mitochondrial membrane | 2.3.1.23 | TAZ1 | -
MLCL (2-18:1, 3-16:1, 4-18:1):PC (1-18:0, 2-18:1) acyltransferase, mitochondrial membrane | monolysocardiolipin (2-18:1, 3-16:1, 4-18:1) + phosphatidylcholine (1-18:0, 2-18:1) → 1-acylglycerophosphocholine (18:0) + cardiolipin (1-18:1, 2-18:1, 3-16:1, 4-18:1) | mitochondrial membrane | 2.3.1.23 | TAZ1 | -
MLCL (2-18:1, 3-18:1, 4-16:1):PC (1-18:0, 2-18:1) acyltransferase, mitochondrial membrane (reversible) | 1-acylglycerophosphocholine (18:0) + cardiolipin (1-18:1, 2-18:1, 3-18:1, 4-16:1) → monolysocardiolipin (2-18:1, 3-18:1, 4-16:1) + phosphatidylcholine (1-18:0, 2-18:1) | mitochondrial membrane | 2.3.1.23 | TAZ1 | -
MLCL (1-16:0, 2-16:1, 4-16:1):PC (1-18:0, 2-18:1) acyltransferase, mitochondrial membrane | monolysocardiolipin (1-16:0, 2-16:1, 4-16:1) + phosphatidylcholine (1-18:0, 2-18:1) → cardiolipin (1-16:0, 2-16:1, 3-18:1, 4-16:1) + 1-acylglycerophosphocholine (18:0) | mitochondrial membrane | 2.3.1.23 | TAZ1 | -
CL (1-16:0, 2-16:1, 3-18:1, 4-16:1) phospholipase (1-position), mitochondrial membrane | H2O + cardiolipin (1-16:0, 2-16:1, 3-18:1, 4-16:1) → H+ + palmitate + monolysocardiolipin (2-16:1, 3-18:1, 4-16:1) | mitochondrial membrane | 3.5.1.- | CLD1 | -
MLCL (1-16:0, 2-16:1, 4-16:1):PC (1-16:0, 2-18:1) acyltransferase, mitochondrial membrane (reversible) | cardiolipin (1-16:0, 2-16:1, 3-18:1, 4-16:1) + 1-acylglycerophosphocholine (16:0) → monolysocardiolipin (1-16:0, 2-16:1, 4-16:1) + phosphatidylcholine (1-16:0, 2-18:1) | mitochondrial membrane | 2.3.1.23 | TAZ1 | -
MLCL (1-16:0, 2-16:1, 4-16:1):PC (1-16:0, 2-16:1) acyltransferase, mitochondrial membrane | monolysocardiolipin (1-16:0, 2-16:1, 4-16:1) + phosphatidylcholine (1-16:0, 2-16:1) → cardiolipin (1-16:0, 2-16:1, 3-16:1, 4-16:1) + 1-acylglycerophosphocholine (16:0) | mitochondrial membrane | 2.3.1.23 | TAZ1 | -
CL (1-16:0, 2-16:1, 3-16:1, 4-16:1) phospholipase (1-position), mitochondrial membrane | H2O + cardiolipin (1-16:0, 2-16:1, 3-16:1, 4-16:1) → H+ + palmitate + monolysocardiolipin (2-16:1, 3-16:1, 4-16:1) | mitochondrial membrane | 3.5.1.- | CLD1 | -
MLCL (1-16:0, 2-16:1, 4-16:1):PC (1-16:0, 2-16:1) acyltransferase, mitochondrial membrane (reversible) | cardiolipin (1-16:0, 2-16:1, 3-16:1, 4-16:1) + 1-acylglycerophosphocholine (16:0) → monolysocardiolipin (1-16:0, 2-16:1, 4-16:1) + phosphatidylcholine (1-16:0, 2-16:1) | mitochondrial membrane | 2.3.1.23 | TAZ1 | -
MLCL (1-16:0, 2-16:1, 4-16:1):PC (1-16:1, 2-16:1) acyltransferase, mitochondrial membrane | monolysocardiolipin (1-16:0, 2-16:1, 4-16:1) + phosphatidylcholine (1-16:1, 2-16:1) → cardiolipin (1-16:0, 2-16:1, 3-16:1, 4-16:1) + 1-acylglycerophosphocholine (16:1) | mitochondrial membrane | 2.3.1.23 | TAZ1 | -
MLCL (1-16:0, 2-16:1, 4-16:1):PC (1-16:1, 2-16:1) acyltransferase, mitochondrial membrane (reversible) | cardiolipin (1-16:0, 2-16:1, 3-16:1, 4-16:1) + 1-acylglycerophosphocholine (16:1) → monolysocardiolipin (1-16:0, 2-16:1, 4-16:1) + phosphatidylcholine (1-16:1, 2-16:1) | mitochondrial membrane | 2.3.1.23 | TAZ1 | -
MLCL (1-16:0, 2-16:1, 4-16:1):PC (1-18:0, 2-16:1) acyltransferase, mitochondrial membrane | monolysocardiolipin (1-16:0, 2-16:1, 4-16:1) + phosphatidylcholine (1-18:0, 2-16:1) → cardiolipin (1-16:0, 2-16:1, 3-16:1, 4-16:1) + 1-acylglycerophosphocholine (18:0) | mitochondrial membrane | 2.3.1.23 | TAZ1 | -
MLCL (1-16:0, 2-16:1, 4-16:1):PC (1-18:0, 2-16:1) acyltransferase, mitochondrial membrane (reversible) | cardiolipin (1-16:0, 2-16:1, 3-16:1, 4-16:1) + 1-acylglycerophosphocholine (18:0) → monolysocardiolipin (1-16:0, 2-16:1, 4-16:1) + phosphatidylcholine (1-18:0, 2-16:1) | mitochondrial membrane | 2.3.1.23 | TAZ1 | -
MLCL (1-16:0, 2-16:1, 4-16:1):PC (1-18:1, 2-16:1) acyltransferase, mitochondrial membrane | monolysocardiolipin (1-16:0, 2-16:1, 4-16:1) + phosphatidylcholine (1-18:1, 2-16:1) → cardiolipin (1-16:0, 2-16:1, 3-16:1, 4-16:1) + 1-acylglycerophosphocholine (18:1) | mitochondrial membrane | 2.3.1.23 | TAZ1 | -
MLCL (1-16:0, 2-16:1, 4-16:1):PC (1-18:1, 2-16:1) acyltransferase, mitochondrial membrane (reversible) | cardiolipin (1-16:0, 2-16:1, 3-16:1, 4-16:1) + 1-acylglycerophosphocholine (18:1) → monolysocardiolipin (1-16:0, 2-16:1, 4-16:1) + phosphatidylcholine (1-18:1, 2-16:1) | mitochondrial membrane | 2.3.1.23 | TAZ1 | -
MLCL (1-16:0, 2-16:1, 4-16:1):PC (1-16:0, 2-18:1) acyltransferase, mitochondrial membrane | monolysocardiolipin (1-16:0, 2-16:1, 4-16:1) + phosphatidylcholine (1-16:0, 2-18:1) → cardiolipin (1-16:0, 2-16:1, 3-18:1, 4-16:1) + 1-acylglycerophosphocholine (16:0) | mitochondrial membrane | 2.3.1.23 | TAZ1 | -
MLCL (1-16:0, 2-16:1, 4-16:1):PC (1-16:1, 2-18:1) acyltransferase, mitochondrial membrane (reversible) | cardiolipin (1-16:0, 2-16:1, 3-18:1, 4-16:1) + 1-acylglycerophosphocholine (16:1) → monolysocardiolipin (1-16:0, 2-16:1, 4-16:1) + phosphatidylcholine (1-16:1, 2-18:1) | mitochondrial membrane | 2.3.1.23 | TAZ1 | -
MLCL (1-16:0, 2-16:1, 4-16:1):PC (1-16:1, 2-18:1) acyltransferase, mitochondrial membrane | monolysocardiolipin (1-16:0, 2-16:1, 4-16:1) + phosphatidylcholine (1-16:1, 2-18:1) → cardiolipin (1-16:0, 2-16:1, 3-18:1, 4-16:1) + 1-acylglycerophosphocholine (16:1) | mitochondrial membrane | 2.3.1.23 | TAZ1 | -
MLCL (1-16:0, 2-16:1, 4-16:1):PC (1-18:0, 2-18:1) acyltransferase, mitochondrial membrane (reversible) | cardiolipin (1-16:0, 2-16:1, 3-18:1, 4-16:1) + 1-acylglycerophosphocholine (18:0) → monolysocardiolipin (1-16:0, 2-16:1, 4-16:1) + phosphatidylcholine (1-18:0, 2-18:1) | mitochondrial membrane | 2.3.1.23 | TAZ1 | -
MLCL (1-16:0, 2-16:1, 4-16:1):PC (1-18:1, 2-18:1) acyltransferase, mitochondrial membrane | monolysocardiolipin (1-16:0, 2-16:1, 4-16:1) + phosphatidylcholine (1-18:1, 2-18:1) → cardiolipin (1-16:0, 2-16:1, 3-18:1, 4-16:1) + 1-acylglycerophosphocholine (18:1) | mitochondrial membrane | 2.3.1.23 | TAZ1 | -
MLCL (1-16:0, 2-16:1, 4-16:1):PC (1-18:1, 2-18:1) acyltransferase, mitochondrial membrane (reversible) | cardiolipin (1-16:0, 2-16:1, 3-18:1, 4-16:1) + 1-acylglycerophosphocholine (18:1) → monolysocardiolipin (1-16:0, 2-16:1, 4-16:1) + phosphatidylcholine (1-18:1, 2-18:1) | mitochondrial membrane | 2.3.1.23 | TAZ1 | -
MLCL (2-18:1, 3-16:0, 4-18:1):PC (1-18:1, 2-18:1) acyltransferase, mitochondrial membrane | monolysocardiolipin (2-18:1, 3-16:0, 4-18:1) + phosphatidylcholine (1-18:1, 2-18:1) → 1-acylglycerophosphocholine (18:1) + cardiolipin (1-18:1, 2-18:1, 3-16:0, 4-18:1) | mitochondrial membrane | 2.3.1.23 | TAZ1 | -
MLCL (2-18:1, 3-18:1, 4-16:1):PC (1-18:1, 2-18:1) acyltransferase, mitochondrial membrane (reversible) | 1-acylglycerophosphocholine (18:1) + cardiolipin (1-18:1, 2-18:1, 3-18:1, 4-16:1) → monolysocardiolipin (2-18:1, 3-18:1, 4-16:1) + phosphatidylcholine (1-18:1, 2-18:1) | mitochondrial membrane | 2.3.1.23 | TAZ1 | -
MLCL (2-18:1, 3-16:1, 4-18:1):PC (1-18:1, 2-18:1) acyltransferase, mitochondrial membrane | monolysocardiolipin (2-18:1, 3-16:1, 4-18:1) + phosphatidylcholine (1-18:1, 2-18:1) → 1-acylglycerophosphocholine (18:1) + cardiolipin (1-18:1, 2-18:1, 3-16:1, 4-18:1) | mitochondrial membrane | 2.3.1.23 | TAZ1 | -
MLCL (2-18:1, 3-16:0, 4-18:1):PC (1-18:1, 2-18:1) acyltransferase, mitochondrial membrane (reversible) | 1-acylglycerophosphocholine (18:1) + cardiolipin (1-18:1, 2-18:1, 3-16:0, 4-18:1) → monolysocardiolipin (2-18:1, 3-16:0, 4-18:1) + phosphatidylcholine (1-18:1, 2-18:1) | mitochondrial membrane | 2.3.1.23 | TAZ1 | -
MLCL (1-16:0, 2-16:1, 4-18:1):PC (1-18:1, 2-18:1) acyltransferase, mitochondrial membrane | monolysocardiolipin (1-16:0, 2-16:1, 4-18:1) + phosphatidylcholine (1-18:1, 2-18:1) → 1-acylglycerophosphocholine (18:1) + cardiolipin (1-16:0, 2-16:1, 3-18:1, 4-18:1) | mitochondrial membrane | 2.3.1.23 | TAZ1 | -
MLCL (2-18:1, 3-16:1, 4-18:1):PC (1-18:1, 2-18:1) acyltransferase, mitochondrial membrane (reversible) | 1-acylglycerophosphocholine (18:1) + cardiolipin (1-18:1, 2-18:1, 3-16:1, 4-18:1) → monolysocardiolipin (2-18:1, 3-16:1, 4-18:1) + phosphatidylcholine (1-18:1, 2-18:1) | mitochondrial membrane | 2.3.1.23 | TAZ1 | -
MLCL (2-18:1, 3-16:1, 4-18:1):PC (1-16:0, 2-18:1) acyltransferase, mitochondrial membrane | monolysocardiolipin (2-18:1, 3-16:1, 4-18:1) + phosphatidylcholine (1-16:0, 2-18:1) → 1-acylglycerophosphocholine (16:0) + cardiolipin (1-18:1, 2-18:1, 3-16:1, 4-18:1) | mitochondrial membrane | 2.3.1.23 | TAZ1 | -
MLCL (2-18:1, 3-16:1, 4-18:1):PC (1-16:0, 2-18:1) acyltransferase, mitochondrial membrane (reversible) | 1-acylglycerophosphocholine (16:0) + cardiolipin (1-18:1, 2-18:1, 3-16:1, 4-18:1) → monolysocardiolipin (2-18:1, 3-16:1, 4-18:1) + phosphatidylcholine (1-16:0, 2-18:1) | mitochondrial membrane | 2.3.1.23 | TAZ1 | -
MLCL (2-18:1, 3-16:1, 4-18:1):PC (1-16:1, 2-18:1) acyltransferase, mitochondrial membrane | monolysocardiolipin (2-18:1, 3-16:1, 4-18:1) + phosphatidylcholine (1-16:1, 2-18:1) → 1-acylglycerophosphocholine (16:1) + cardiolipin (1-18:1, 2-18:1, 3-16:1, 4-18:1) | mitochondrial membrane | 2.3.1.23 | TAZ1 | -
MLCL (2-18:1, 3-16:1, 4-18:1):PC (1-16:1, 2-18:1) acyltransferase, mitochondrial membrane (reversible) | 1-acylglycerophosphocholine (16:1) + cardiolipin (1-18:1, 2-18:1, 3-16:1, 4-18:1) → monolysocardiolipin (2-18:1, 3-16:1, 4-18:1) + phosphatidylcholine (1-16:1, 2-18:1) | mitochondrial membrane | 2.3.1.23 | TAZ1 | -
MLCL (1-16:0, 2-16:1, 4-18:1):PC (1-16:1, 2-18:1) acyltransferase, mitochondrial membrane | monolysocardiolipin (1-16:0, 2-16:1, 4-18:1) + phosphatidylcholine (1-16:1, 2-18:1) → 1-acylglycerophosphocholine (16:1) + cardiolipin (1-16:0, 2-16:1, 3-18:1, 4-18:1) | mitochondrial membrane | 2.3.1.23 | TAZ1 | -
MLCL (1-16:0, 2-16:1, 4-18:1):PC (1-16:1, 2-16:1) acyltransferase, mitochondrial membrane (reversible) | cardiolipin (1-16:0, 2-16:1, 3-16:1, 4-18:1) + 1-acylglycerophosphocholine (16:1) → monolysocardiolipin (1-16:0, 2-16:1, 4-18:1) + phosphatidylcholine (1-16:1, 2-16:1) | mitochondrial membrane | 2.3.1.23 | TAZ1 | -
MLCL (1-16:0, 2-16:1, 4-18:1):PC (1-16:0, 2-16:1) acyltransferase, mitochondrial membrane | monolysocardiolipin (1-16:0, 2-16:1, 4-18:1) + phosphatidylcholine (1-16:0, 2-16:1) → cardiolipin (1-16:0, 2-16:1, 3-16:1, 4-18:1) + 1-acylglycerophosphocholine (16:0) | mitochondrial membrane | 2.3.1.23 | TAZ1 | -
CL (1-16:0, 2-16:1, 3-16:1, 4-18:1) phospholipase (1-position), mitochondrial membrane | H2O + cardiolipin (1-16:0, 2-16:1, 3-16:1, 4-18:1) → H+ + palmitate + monolysocardiolipin (2-16:1, 3-16:1, 4-18:1) | mitochondrial membrane | 3.5.1.- | CLD1 | -
MLCL (1-16:0, 2-16:1, 4-18:1):PC (1-16:0, 2-16:1) acyltransferase, mitochondrial membrane (reversible) | cardiolipin (1-16:0, 2-16:1, 3-16:1, 4-18:1) + 1-acylglycerophosphocholine (16:0) → monolysocardiolipin (1-16:0, 2-16:1, 4-18:1) + phosphatidylcholine (1-16:0, 2-16:1) | mitochondrial membrane | 2.3.1.23 | TAZ1 | -
MLCL (1-16:0, 2-16:1, 4-18:1):PC (1-16:1, 2-16:1) acyltransferase, mitochondrial membrane | monolysocardiolipin (1-16:0, 2-16:1, 4-18:1) + phosphatidylcholine (1-16:1, 2-16:1) → cardiolipin (1-16:0, 2-16:1, 3-16:1, 4-18:1) + 1-acylglycerophosphocholine (16:1) | mitochondrial membrane | 2.3.1.23 | TAZ1 | -
MLCL (1-16:0, 2-16:1, 4-18:1):PC (1-18:0, 2-16:1) acyltransferase, mitochondrial membrane (reversible) | cardiolipin (1-16:0, 2-16:1, 3-16:1, 4-18:1) + 1-acylglycerophosphocholine (18:0) → monolysocardiolipin (1-16:0, 2-16:1, 4-18:1) + phosphatidylcholine (1-18:0, 2-16:1) | mitochondrial membrane | 2.3.1.23 | TAZ1 | -
MLCL (1-16:0, 2-16:1, 4-18:1):PC (1-18:0, 2-16:1) acyltransferase, mitochondrial membrane | monolysocardiolipin (1-16:0, 2-16:1, 4-18:1) + phosphatidylcholine (1-18:0, 2-16:1) → cardiolipin (1-16:0, 2-16:1, 3-16:1, 4-18:1) + 1-acylglycerophosphocholine (18:0) | mitochondrial membrane | 2.3.1.23 | TAZ1 | -
MLCL (1-16:0, 2-16:1, 4-18:1):PC (1-18:1, 2-16:1) acyltransferase, mitochondrial membrane (reversible) | cardiolipin (1-16:0, 2-16:1, 3-16:1, 4-18:1) + 1-acylglycerophosphocholine (18:1) → monolysocardiolipin (1-16:0, 2-16:1, 4-18:1) + phosphatidylcholine (1-18:1, 2-16:1) | mitochondrial membrane | 2.3.1.23 | TAZ1 | -
MLCL (1-16:0, 2-16:1, 4-18:1):PC (1-18:1, 2-16:1) acyltransferase, mitochondrial membrane | monolysocardiolipin (1-16:0, 2-16:1, 4-18:1) + phosphatidylcholine (1-18:1, 2-16:1) → cardiolipin (1-16:0, 2-16:1, 3-16:1, 4-18:1) + 1-acylglycerophosphocholine (18:1) | mitochondrial membrane | 2.3.1.23 | TAZ1 | -
MLCL (1-16:0, 2-16:1, 4-18:1):PC (1-18:1, 2-18:1) acyltransferase, mitochondrial membrane (reversible) | 1-acylglycerophosphocholine (18:1) + cardiolipin (1-16:0, 2-16:1, 3-18:1, 4-18:1) → monolysocardiolipin (1-16:0, 2-16:1, 4-18:1) + phosphatidylcholine (1-18:1, 2-18:1) | mitochondrial membrane | 2.3.1.23 | TAZ1 | -
MLCL (1-16:0, 2-16:1, 4-18:1):PC (1-16:0, 2-18:1) acyltransferase, mitochondrial membrane | monolysocardiolipin (1-16:0, 2-16:1, 4-18:1) + phosphatidylcholine (1-16:0, 2-18:1) → 1-acylglycerophosphocholine (16:0) + cardiolipin (1-16:0, 2-16:1, 3-18:1, 4-18:1) | mitochondrial membrane | 2.3.1.23 | TAZ1 | -
MLCL (1-16:0, 2-16:1, 4-18:1):PC (1-16:0, 2-18:1) acyltransferase, mitochondrial membrane (reversible) | 1-acylglycerophosphocholine (16:0) + cardiolipin (1-16:0, 2-16:1, 3-18:1, 4-18:1) → monolysocardiolipin (1-16:0, 2-16:1, 4-18:1) + phosphatidylcholine (1-16:0, 2-18:1) | mitochondrial membrane | 2.3.1.23 | TAZ1 | -
MLCL (1-16:0, 2-16:1, 4-18:1):PC (1-18:0, 2-18:1) acyltransferase, mitochondrial membrane | monolysocardiolipin (1-16:0, 2-16:1, 4-18:1) + phosphatidylcholine (1-18:0, 2-18:1) → 1-acylglycerophosphocholine (18:0) + cardiolipin (1-16:0, 2-16:1, 3-18:1, 4-18:1) | mitochondrial membrane | 2.3.1.23 | TAZ1 | -
MLCL (2-18:1, 3-16:0, 4-18:1):PC (1-18:0, 2-18:1) acyltransferase, mitochondrial membrane (reversible) | 1-acylglycerophosphocholine (18:0) + cardiolipin (1-18:1, 2-18:1, 3-16:0, 4-18:1) → monolysocardiolipin (2-18:1, 3-16:0, 4-18:1) + phosphatidylcholine (1-18:0, 2-18:1) | mitochondrial membrane | 2.3.1.23 | TAZ1 | -
MLCL (1-16:1, 2-16:1, 4-18:1):PC (1-18:0, 2-18:1) acyltransferase, mitochondrial membrane | monolysocardiolipin (1-16:1, 2-16:1, 4-18:1) + phosphatidylcholine (1-18:0, 2-18:1) → 1-acylglycerophosphocholine (18:0) + cardiolipin (1-16:1, 2-16:1, 3-18:1, 4-18:1) | mitochondrial membrane | 2.3.1.23 | TAZ1 | -
MLCL (2-18:1, 3-16:1, 4-18:1):PC (1-18:0, 2-18:1) acyltransferase, mitochondrial membrane (reversible) | 1-acylglycerophosphocholine (18:0) + cardiolipin (1-18:1, 2-18:1, 3-16:1, 4-18:1) → monolysocardiolipin (2-18:1, 3-16:1, 4-18:1) + phosphatidylcholine (1-18:0, 2-18:1) | mitochondrial membrane | 2.3.1.23 | TAZ1 | -
MLCL (1-18:0, 2-16:1, 4-16:1):PC (1-18:0, 2-18:1) acyltransferase, mitochondrial membrane | monolysocardiolipin (1-18:0, 2-16:1, 4-16:1) + phosphatidylcholine (1-18:0, 2-18:1) → cardiolipin (1-18:0, 2-16:1, 3-18:1, 4-16:1) + 1-acylglycerophosphocholine (18:0) | mitochondrial membrane | 2.3.1.23 | TAZ1 | -
CL (1-18:0, 2-16:1, 3-18:1, 4-16:1) phospholipase (1-position), mitochondrial membrane | H2O + cardiolipin (1-18:0, 2-16:1, 3-18:1, 4-16:1) → H+ + monolysocardiolipin (2-16:1, 3-18:1, 4-16:1) + stearate | mitochondrial membrane | 3.5.1.- | CLD1 | -
MLCL (1-18:0, 2-16:1, 4-16:1):PC (1-16:0, 2-18:1) acyltransferase, mitochondrial membrane (reversible) | cardiolipin (1-18:0, 2-16:1, 3-18:1, 4-16:1) + 1-acylglycerophosphocholine (16:0) → monolysocardiolipin (1-18:0, 2-16:1, 4-16:1) + phosphatidylcholine (1-16:0, 2-18:1) | mitochondrial membrane | 2.3.1.23 | TAZ1 | -
MLCL (1-18:0, 2-16:1, 4-16:1):PC (1-16:0, 2-16:1) acyltransferase, mitochondrial membrane | monolysocardiolipin (1-18:0, 2-16:1, 4-16:1) + phosphatidylcholine (1-16:0, 2-16:1) → cardiolipin (1-18:0, 2-16:1, 3-16:1, 4-16:1) + 1-acylglycerophosphocholine (16:0) | mitochondrial membrane | 2.3.1.23 | TAZ1 | -
CL (1-18:0, 2-16:1, 3-16:1, 4-16:1) phospholipase (1-position), mitochondrial membrane | H2O + cardiolipin (1-18:0, 2-16:1, 3-16:1, 4-16:1) → H+ + monolysocardiolipin (2-16:1, 3-16:1, 4-16:1) + stearate | mitochondrial membrane | 3.5.1.- | CLD1 | -
MLCL (1-18:0, 2-16:1, 4-16:1):PC (1-16:0, 2-16:1) acyltransferase, mitochondrial membrane (reversible) | cardiolipin (1-18:0, 2-16:1, 3-16:1, 4-16:1) + 1-acylglycerophosphocholine (16:0) → monolysocardiolipin (1-18:0, 2-16:1, 4-16:1) + phosphatidylcholine (1-16:0, 2-16:1) | mitochondrial membrane | 2.3.1.23 | TAZ1 | -
MLCL (1-18:0, 2-16:1, 4-16:1):PC (1-16:1, 2-16:1) acyltransferase, mitochondrial membrane | monolysocardiolipin (1-18:0, 2-16:1, 4-16:1) + phosphatidylcholine (1-16:1, 2-16:1) → cardiolipin (1-18:0, 2-16:1, 3-16:1, 4-16:1) + 1-acylglycerophosphocholine (16:1) | mitochondrial membrane | 2.3.1.23 | TAZ1 | -
MLCL (1-18:0, 2-16:1, 4-16:1):PC (1-16:1, 2-16:1) acyltransferase, mitochondrial membrane (reversible) | cardiolipin (1-18:0, 2-16:1, 3-16:1, 4-16:1) + 1-acylglycerophosphocholine (16:1) → monolysocardiolipin (1-18:0, 2-16:1, 4-16:1) + phosphatidylcholine (1-16:1, 2-16:1) | mitochondrial membrane | 2.3.1.23 | TAZ1 | -
MLCL (1-18:0, 2-16:1, 4-16:1):PC (1-18:0, 2-16:1) acyltransferase, mitochondrial membrane | monolysocardiolipin (1-18:0, 2-16:1, 4-16:1) + phosphatidylcholine (1-18:0, 2-16:1) → cardiolipin (1-18:0, 2-16:1, 3-16:1, 4-16:1) + 1-acylglycerophosphocholine (18:0) | mitochondrial membrane | 2.3.1.23 | TAZ1 | -
MLCL (1-18:0, 2-16:1, 4-16:1):PC (1-18:0, 2-16:1) acyltransferase, mitochondrial membrane (reversible) | cardiolipin (1-18:0, 2-16:1, 3-16:1, 4-16:1) + 1-acylglycerophosphocholine (18:0) → monolysocardiolipin (1-18:0, 2-16:1, 4-16:1) + phosphatidylcholine (1-18:0, 2-16:1) | mitochondrial membrane | 2.3.1.23 | TAZ1 | -
MLCL (1-18:0, 2-16:1, 4-16:1):PC (1-18:1, 2-16:1) acyltransferase, mitochondrial membrane | monolysocardiolipin (1-18:0, 2-16:1, 4-16:1) + phosphatidylcholine (1-18:1, 2-16:1) → cardiolipin (1-18:0, 2-16:1, 3-16:1, 4-16:1) + 1-acylglycerophosphocholine (18:1) | mitochondrial membrane | 2.3.1.23 | TAZ1 | -
MLCL (1-18:0, 2-16:1, 4-16:1):PC (1-18:1, 2-16:1) acyltransferase, mitochondrial membrane (reversible) | cardiolipin (1-18:0, 2-16:1, 3-16:1, 4-16:1) + 1-acylglycerophosphocholine (18:1) → monolysocardiolipin (1-18:0, 2-16:1, 4-16:1) + phosphatidylcholine (1-18:1, 2-16:1) | mitochondrial membrane | 2.3.1.23 | TAZ1 | -
MLCL (1-18:0, 2-16:1, 4-16:1):PC (1-16:0, 2-18:1) acyltransferase, mitochondrial membrane | monolysocardiolipin (1-18:0, 2-16:1, 4-16:1) + phosphatidylcholine (1-16:0, 2-18:1) → cardiolipin (1-18:0, 2-16:1, 3-18:1, 4-16:1) + 1-acylglycerophosphocholine (16:0) | mitochondrial membrane | 2.3.1.23 | TAZ1 | -
MLCL (1-18:0, 2-16:1, 4-16:1):PC (1-16:1, 2-18:1) acyltransferase, mitochondrial membrane (reversible) | cardiolipin (1-18:0, 2-16:1, 3-18:1, 4-16:1) + 1-acylglycerophosphocholine (16:1) → monolysocardiolipin (1-18:0, 2-16:1, 4-16:1) + phosphatidylcholine (1-16:1, 2-18:1) | mitochondrial membrane | 2.3.1.23 | TAZ1 | -
MLCL (1-18:0, 2-16:1, 4-16:1):PC (1-16:1, 2-18:1) acyltransferase, mitochondrial membrane | monolysocardiolipin (1-18:0, 2-16:1, 4-16:1) + phosphatidylcholine (1-16:1, 2-18:1) → cardiolipin (1-18:0, 2-16:1, 3-18:1, 4-16:1) + 1-acylglycerophosphocholine (16:1) | mitochondrial membrane | 2.3.1.23 | TAZ1 | -
MLCL (1-18:0, 2-16:1, 4-16:1):PC (1-18:0, 2-18:1) acyltransferase, mitochondrial membrane (reversible) | cardiolipin (1-18:0, 2-16:1, 3-18:1, 4-16:1) + 1-acylglycerophosphocholine (18:0) → monolysocardiolipin (1-18:0, 2-16:1, 4-16:1) + phosphatidylcholine (1-18:0, 2-18:1) | mitochondrial membrane | 2.3.1.23 | TAZ1 | -
MLCL (1-18:0, 2-16:1, 4-16:1):PC (1-18:1, 2-18:1) acyltransferase, mitochondrial membrane | monolysocardiolipin (1-18:0, 2-16:1, 4-16:1) + phosphatidylcholine (1-18:1, 2-18:1) → cardiolipin (1-18:0, 2-16:1, 3-18:1, 4-16:1) + 1-acylglycerophosphocholine (18:1) | mitochondrial membrane | 2.3.1.23 | TAZ1 | -
MLCL (1-18:0, 2-16:1, 4-16:1):PC (1-18:1, 2-18:1) acyltransferase, mitochondrial membrane (reversible) | cardiolipin (1-18:0, 2-16:1, 3-18:1, 4-16:1) + 1-acylglycerophosphocholine (18:1) → monolysocardiolipin (1-18:0, 2-16:1, 4-16:1) + phosphatidylcholine (1-18:1, 2-18:1) | mitochondrial membrane | 2.3.1.23 | TAZ1 | -
MLCL (1-16:1, 2-16:1, 4-18:1):PC (1-18:1, 2-18:1) acyltransferase, mitochondrial membrane | monolysocardiolipin (1-16:1, 2-16:1, 4-18:1) + phosphatidylcholine (1-18:1, 2-18:1) → 1-acylglycerophosphocholine (18:1) + cardiolipin (1-16:1, 2-16:1, 3-18:1, 4-18:1) | mitochondrial membrane | 2.3.1.23 | TAZ1 | -
MLCL (1-16:1, 2-16:1, 4-18:1):PC (1-18:1, 2-18:1) acyltransferase, mitochondrial membrane (reversible) | 1-acylglycerophosphocholine (18:1) + cardiolipin (1-16:1, 2-16:1, 3-18:1, 4-18:1) → monolysocardiolipin (1-16:1, 2-16:1, 4-18:1) + phosphatidylcholine (1-18:1, 2-18:1) | mitochondrial membrane | 2.3.1.23 | TAZ1 | -
MLCL (1-16:1, 2-16:1, 4-18:1):PC (1-16:1, 2-18:1) acyltransferase, mitochondrial membrane | monolysocardiolipin (1-16:1, 2-16:1, 4-18:1) + phosphatidylcholine (1-16:1, 2-18:1) → 1-acylglycerophosphocholine (16:1) + cardiolipin (1-16:1, 2-16:1, 3-18:1, 4-18:1) | mitochondrial membrane | 2.3.1.23 | TAZ1 | -
MLCL (1-16:0, 2-16:1, 4-18:1):PC (1-16:1, 2-18:1) acyltransferase, mitochondrial membrane (reversible) | 1-acylglycerophosphocholine (16:1) + cardiolipin (1-16:0, 2-16:1, 3-18:1, 4-18:1) → monolysocardiolipin (1-16:0, 2-16:1, 4-18:1) + phosphatidylcholine (1-16:1, 2-18:1) | mitochondrial membrane | 2.3.1.23 | TAZ1 | -
MLCL (1-18:0, 2-16:1, 4-18:1):PC (1-16:1, 2-18:1) acyltransferase, mitochondrial membrane | monolysocardiolipin (1-18:0, 2-16:1, 4-18:1) + phosphatidylcholine (1-16:1, 2-18:1) → 1-acylglycerophosphocholine (16:1) + cardiolipin (1-18:0, 2-16:1, 3-18:1, 4-18:1) | mitochondrial membrane | 2.3.1.23 | TAZ1 | -
MLCL (1-16:1, 2-16:1, 4-18:1):PC (1-16:1, 2-18:1) acyltransferase, mitochondrial membrane (reversible) | 1-acylglycerophosphocholine (16:1) + cardiolipin (1-16:1, 2-16:1, 3-18:1, 4-18:1) → monolysocardiolipin (1-16:1, 2-16:1, 4-18:1) + phosphatidylcholine (1-16:1, 2-18:1) | mitochondrial membrane | 2.3.1.23 | TAZ1 | -
MLCL (1-18:1, 2-16:1, 4-18:1):PC (1-16:1, 2-18:1) acyltransferase, mitochondrial membrane | monolysocardiolipin (1-18:1, 2-16:1, 4-18:1) + phosphatidylcholine (1-16:1, 2-18:1) → 1-acylglycerophosphocholine (16:1) + cardiolipin (1-18:1, 2-16:1, 3-18:1, 4-18:1) | mitochondrial membrane | 2.3.1.23 | TAZ1 | -
MLCL (1-18:0, 2-16:1, 4-18:1):PC (1-16:1, 2-16:1) acyltransferase, mitochondrial membrane (reversible) | cardiolipin (1-18:0, 2-16:1, 3-16:1, 4-18:1) + 1-acylglycerophosphocholine (16:1) → monolysocardiolipin (1-18:0, 2-16:1, 4-18:1) + phosphatidylcholine (1-16:1, 2-16:1) | mitochondrial membrane | 2.3.1.23 | TAZ1 | -
MLCL (1-18:0, 2-16:1, 4-18:1):PC (1-16:0, 2-16:1) acyltransferase, mitochondrial membrane | monolysocardiolipin (1-18:0, 2-16:1, 4-18:1) + phosphatidylcholine (1-16:0, 2-16:1) → cardiolipin (1-18:0, 2-16:1, 3-16:1, 4-18:1) + 1-acylglycerophosphocholine (16:0) | mitochondrial membrane | 2.3.1.23 | TAZ1 | -
CL (1-18:0, 2-16:1, 3-16:1, 4-18:1) phospholipase (1-position), mitochondrial membrane | H2O + cardiolipin (1-18:0, 2-16:1, 3-16:1, 4-18:1) → H+ + monolysocardiolipin (2-16:1, 3-16:1, 4-18:1) + stearate | mitochondrial membrane | 3.5.1.- | CLD1 | -
MLCL (1-18:0, 2-16:1, 4-18:1):PC (1-16:0, 2-16:1) acyltransferase, mitochondrial membrane (reversible) | cardiolipin (1-18:0, 2-16:1, 3-16:1, 4-18:1) + 1-acylglycerophosphocholine (16:0) → monolysocardiolipin (1-18:0, 2-16:1, 4-18:1) + phosphatidylcholine (1-16:0, 2-16:1) | mitochondrial membrane | 2.3.1.23 | TAZ1 | -
MLCL (1-18:0, 2-16:1, 4-18:1):PC (1-16:1, 2-16:1) acyltransferase, mitochondrial membrane | monolysocardiolipin (1-18:0, 2-16:1, 4-18:1) + phosphatidylcholine (1-16:1, 2-16:1) → cardiolipin (1-18:0, 2-16:1, 3-16:1, 4-18:1) + 1-acylglycerophosphocholine (16:1) | mitochondrial membrane | 2.3.1.23 | TAZ1 | -
MLCL (1-18:0, 2-16:1, 4-18:1):PC (1-18:0, 2-16:1) acyltransferase, mitochondrial membrane (reversible) | cardiolipin (1-18:0, 2-16:1, 3-16:1, 4-18:1) + 1-acylglycerophosphocholine (18:0) → monolysocardiolipin (1-18:0, 2-16:1, 4-18:1) + phosphatidylcholine (1-18:0, 2-16:1) | mitochondrial membrane | 2.3.1.23 | TAZ1 | -
MLCL (1-18:0, 2-16:1, 4-18:1):PC (1-18:0, 2-16:1) acyltransferase, mitochondrial membrane | monolysocardiolipin (1-18:0, 2-16:1, 4-18:1) + phosphatidylcholine (1-18:0, 2-16:1) → cardiolipin (1-18:0, 2-16:1, 3-16:1, 4-18:1) + 1-acylglycerophosphocholine (18:0) | mitochondrial membrane | 2.3.1.23 | TAZ1 | -
MLCL (1-18:0, 2-16:1, 4-18:1):PC (1-18:1, 2-16:1) acyltransferase, mitochondrial membrane (reversible) | cardiolipin (1-18:0, 2-16:1, 3-16:1, 4-18:1) + 1-acylglycerophosphocholine (18:1) → monolysocardiolipin (1-18:0, 2-16:1, 4-18:1) + phosphatidylcholine (1-18:1, 2-16:1) | mitochondrial membrane | 2.3.1.23 | TAZ1 | -
MLCL (1-18:0, 2-16:1, 4-18:1):PC (1-18:1, 2-16:1) acyltransferase, mitochondrial membrane | monolysocardiolipin (1-18:0, 2-16:1, 4-18:1) + phosphatidylcholine (1-18:1, 2-16:1) → cardiolipin (1-18:0, 2-16:1, 3-16:1, 4-18:1) + 1-acylglycerophosphocholine (18:1) | mitochondrial membrane | 2.3.1.23 | TAZ1 | -
MLCL (1-18:0, 2-16:1, 4-18:1):PC (1-18:1, 2-18:1) acyltransferase, mitochondrial membrane (reversible) | 1-acylglycerophosphocholine (18:1) + cardiolipin (1-18:0, 2-16:1, 3-18:1, 4-18:1) → monolysocardiolipin (1-18:0, 2-16:1, 4-18:1) + phosphatidylcholine (1-18:1, 2-18:1) | mitochondrial membrane | 2.3.1.23 | TAZ1 | -
MLCL (1-18:0, 2-16:1, 4-18:1):PC (1-16:0, 2-18:1) acyltransferase, mitochondrial membrane | monolysocardiolipin (1-18:0, 2-16:1, 4-18:1) + phosphatidylcholine (1-16:0, 2-18:1) → 1-acylglycerophosphocholine (16:0) + cardiolipin (1-18:0, 2-16:1, 3-18:1, 4-18:1) | mitochondrial membrane | 2.3.1.23 | TAZ1 | -
MLCL (1-16:1, 2-16:1, 4-18:1):PC (1-16:0, 2-18:1) acyltransferase, mitochondrial membrane (reversible) | 1-acylglycerophosphocholine (16:0) + cardiolipin (1-16:1, 2-16:1, 3-18:1, 4-18:1) → monolysocardiolipin (1-16:1, 2-16:1, 4-18:1) + phosphatidylcholine (1-16:0, 2-18:1) | mitochondrial membrane | 2.3.1.23 | TAZ1 | -
MLCL (1-16:0, 2-18:1, 4-16:1):PC (1-16:0, 2-18:1) acyltransferase, mitochondrial membrane | monolysocardiolipin (1-16:0, 2-18:1, 4-16:1) + phosphatidylcholine (1-16:0, 2-18:1) → cardiolipin (1-16:0, 2-18:1, 3-18:1, 4-16:1) + 1-acylglycerophosphocholine (16:0) | mitochondrial membrane | 2.3.1.23 | TAZ1 | -
CL (1-16:0, 2-18:1, 3-18:1, 4-16:1) phospholipase (1-position), mitochondrial membrane | H2O + cardiolipin (1-16:0, 2-18:1, 3-18:1, 4-16:1) → H+ + palmitate + monolysocardiolipin (2-18:1, 3-18:1, 4-16:1) | mitochondrial membrane | 3.5.1.- | CLD1 | -
MLCL (1-16:0, 2-18:1, 4-16:1):PC (1-16:0, 2-18:1) acyltransferase, mitochondrial membrane (reversible) | cardiolipin (1-16:0, 2-18:1, 3-18:1, 4-16:1) + 1-acylglycerophosphocholine (16:0) → monolysocardiolipin (1-16:0, 2-18:1, 4-16:1) + phosphatidylcholine (1-16:0, 2-18:1) | mitochondrial membrane | 2.3.1.23 | TAZ1 | -
MLCL (1-16:0, 2-18:1, 4-16:1):PC (1-16:0, 2-16:1) acyltransferase, mitochondrial membrane | monolysocardiolipin (1-16:0, 2-18:1, 4-16:1) + phosphatidylcholine (1-16:0, 2-16:1) → cardiolipin (1-16:0, 2-18:1, 3-16:1, 4-16:1) + 1-acylglycerophosphocholine (16:0) | mitochondrial membrane | 2.3.1.23 | TAZ1 | -
CL (1-16:0, 2-18:1, 3-16:1, 4-16:1) phospholipase (1-position), mitochondrial membrane | H2O + cardiolipin (1-16:0, 2-18:1, 3-16:1, 4-16:1) → H+ + palmitate + monolysocardiolipin (2-18:1, 3-16:1, 4-16:1) | mitochondrial membrane | 3.5.1.- | CLD1 | -
MLCL (1-16:0, 2-18:1, 4-16:1):PC (1-16:0, 2-16:1) acyltransferase, mitochondrial membrane (reversible) | cardiolipin (1-16:0, 2-18:1, 3-16:1, 4-16:1) + 1-acylglycerophosphocholine (16:0) → monolysocardiolipin (1-16:0, 2-18:1, 4-16:1) + phosphatidylcholine (1-16:0, 2-16:1) | mitochondrial membrane | 2.3.1.23 | TAZ1 | -
MLCL (1-16:0, 2-18:1, 4-16:1):PC (1-16:1, 2-16:1) acyltransferase, mitochondrial membrane | monolysocardiolipin (1-16:0, 2-18:1, 4-16:1) + phosphatidylcholine (1-16:1, 2-16:1) → cardiolipin (1-16:0, 2-18:1, 3-16:1, 4-16:1) + 1-acylglycerophosphocholine (16:1) | mitochondrial membrane | 2.3.1.23 | TAZ1 | -
MLCL (1-16:0, 2-18:1, 4-16:1):PC (1-16:1, 2-16:1) acyltransferase, mitochondrial membrane (reversible) | cardiolipin (1-16:0, 2-18:1, 3-16:1, 4-16:1) + 1-acylglycerophosphocholine (16:1) → monolysocardiolipin (1-16:0, 2-18:1, 4-16:1) + phosphatidylcholine (1-16:1, 2-16:1) | mitochondrial membrane | 2.3.1.23 | TAZ1 | -
MLCL (1-16:0, 2-18:1, 4-16:1):PC (1-18:0, 2-16:1) acyltransferase, mitochondrial membrane | monolysocardiolipin (1-16:0, 2-18:1, 4-16:1) + phosphatidylcholine (1-18:0, 2-16:1) → cardiolipin (1-16:0, 2-18:1, 3-16:1, 4-16:1) + 1-acylglycerophosphocholine (18:0) | mitochondrial membrane | 2.3.1.23 | TAZ1 | -
MLCL (1-16:0, 2-18:1, 4-16:1):PC (1-18:0, 2-16:1) acyltransferase, mitochondrial membrane (reversible) | cardiolipin (1-16:0, 2-18:1, 3-16:1, 4-16:1) + 1-acylglycerophosphocholine (18:0) → monolysocardiolipin (1-16:0, 2-18:1, 4-16:1) + phosphatidylcholine (1-18:0, 2-16:1) | mitochondrial membrane | 2.3.1.23 | TAZ1 | -
MLCL (1-16:0, 2-18:1, 4-16:1):PC (1-18:1, 2-16:1) acyltransferase, mitochondrial membrane | monolysocardiolipin (1-16:0, 2-18:1, 4-16:1) + phosphatidylcholine (1-18:1, 2-16:1) → cardiolipin (1-16:0, 2-18:1, 3-16:1, 4-16:1) + 1-acylglycerophosphocholine (18:1) | mitochondrial membrane | 2.3.1.23 | TAZ1 | -
MLCL (1-16:0, 2-18:1, 4-16:1):PC (1-18:1, 2-16:1) acyltransferase, mitochondrial membrane (reversible) | cardiolipin (1-16:0, 2-18:1, 3-16:1, 4-16:1) + 1-acylglycerophosphocholine (18:1) → monolysocardiolipin (1-16:0, 2-18:1, 4-16:1) + phosphatidylcholine (1-18:1, 2-16:1) | mitochondrial membrane | 2.3.1.23 | TAZ1 | -
MLCL (1-16:0, 2-18:1, 4-16:1):PC (1-16:1, 2-18:1) acyltransferase, mitochondrial membrane | monolysocardiolipin (1-16:0, 2-18:1, 4-16:1) + phosphatidylcholine (1-16:1, 2-18:1) → cardiolipin (1-16:0, 2-18:1, 3-18:1, 4-16:1) + 1-acylglycerophosphocholine (16:1) | mitochondrial membrane | 2.3.1.23 | TAZ1 | -
MLCL (1-16:0, 2-18:1, 4-16:1):PC (1-16:1, 2-18:1) acyltransferase, mitochondrial membrane (reversible) | cardiolipin (1-16:0, 2-18:1, 3-18:1, 4-16:1) + 1-acylglycerophosphocholine (16:1) → monolysocardiolipin (1-16:0, 2-18:1, 4-16:1) + phosphatidylcholine (1-16:1, 2-18:1) | mitochondrial membrane | 2.3.1.23 | TAZ1 | -
MLCL (1-16:0, 2-18:1, 4-16:1):PC (1-18:0, 2-18:1) acyltransferase, mitochondrial membrane | monolysocardiolipin (1-16:0, 2-18:1, 4-16:1) + phosphatidylcholine (1-18:0, 2-18:1) → cardiolipin (1-16:0, 2-18:1, 3-18:1, 4-16:1) + 1-acylglycerophosphocholine (18:0) | mitochondrial membrane | 2.3.1.23 | TAZ1 | -
MLCL (1-16:0, 2-18:1, 4-16:1):PC (1-18:0, 2-18:1) acyltransferase, mitochondrial membrane (reversible) | cardiolipin (1-16:0, 2-18:1, 3-18:1, 4-16:1) + 1-acylglycerophosphocholine (18:0) → monolysocardiolipin (1-16:0, 2-18:1, 4-16:1) + phosphatidylcholine (1-18:0, 2-18:1) | mitochondrial membrane | 2.3.1.23 | TAZ1 | -

Subsystem: Glycerophospholipid metabolism